Organism: Cardamine hirsuta
Source: MapMan bin assignment (PLAZA 5.0)

Genes assigned to this bin (1):
- CARHR159060

MapMan bin: Protein biosynthesis > ribosome biogenesis > small ribosomal subunit (SSU) > SSU processome > pre-40S ribosomal subunit nuclear export > export factor (Ltv1)
Identifier: 17.1.3.2.2.1
Parent bin: Protein biosynthesis > ribosome biogenesis > small ribosomal subunit (SSU) > SSU processome > pre-40S ribosomal subunit nuclear export
